# MEGF6
Organism: Homo sapiens
Evidence: text mining, prediction, high-throughput screens or automatic expansion of pathway diagrams; not curated as such by hand
Identifier: O75095
Protein name: Multiple epidermal growth factor-like domains protein 6

Text-mined or predicted regulation:
CTCF (Transcriptional repressor CTCF) regulates transcription of MEGF6 [PAZAR, DoRothEA confidence D; PMID 20219941, 21795385]
MITF (Microphthalmia-associated transcription factor) regulates transcription of MEGF6 [PAZAR, DoRothEA confidence D; PMID 21258399]
Transcription factors without a cited paper, each regulates transcription of MEGF6: ASCL1, BHLHE40, CTCFL, GABPA, HSF1, KDM5B, KLF5, KLF6, MAX, MAZ, MNT, MYOD1, NR2F1, SETDB1, SNAI2, SREBF2, TBP, TCF3, THAP1, ZBTB7A, ZNF165 [ReMap, DoRothEA confidence D]; EGR1, ESR1, FOS, FOXA1 [PAZAR, DoRothEA confidence D]; PRDM14 [HOCOMOCO, PAZAR, ReMap, DoRothEA confidence B]; TFAP2C, ZNF263 [PAZAR, ReMap, DoRothEA confidence B]; TP63 [HOCOMOCO, ReMap, DoRothEA confidence C]; TP73 [JASPAR, ReMap, DoRothEA confidence C]